L-valine biosynthesis in Falsibacillus albus

Class: Amino-acid biosynthesis. Proteins placed by automatic annotation (unreviewed entries).

Sub-pathway: L-valine from pyruvate
Step 1 of 4: acetolactate synthase (EC 2.2.1.6). Genes: ilvN (D9X91_07295, A0A3L7K286), ilvB (D9X91_07300, A0A3L7K5W1)
  2 pyruvate + H(+) = (2S)-2-acetolactate + CO2 [RHEA:25249]
Step 2 of 4: ketol-acid reductoisomerase (NADP(+)) (EC 1.1.1.86); ketol-acid reductoisomerase [NAD(P)(+)] (EC 1.1.1.383). Genes: ilvC (D9X91_07290, A0A3L7JZY1)
  (2R)-2,3-dihydroxy-3-methylbutanoate + NADP(+) = (2S)-2-acetolactate + NADPH + H(+) [RHEA:22068]
  (2R,3R)-2,3-dihydroxy-3-methylpentanoate + NADP(+) = (S)-2-ethyl-2-hydroxy-3-oxobutanoate + NADPH + H(+) [RHEA:13493]
Step 3 of 4: dihydroxy-acid dehydratase (EC 4.2.1.9). Genes: ilvD (D9X91_07305, A0A3L7JZA2)
  (2R)-2,3-dihydroxy-3-methylbutanoate = 3-methyl-2-oxobutanoate + H2O [RHEA:24809]
  (2R,3R)-2,3-dihydroxy-3-methylpentanoate = (S)-3-methyl-2-oxopentanoate + H2O [RHEA:27694]
Step 4 of 4: branched-chain-amino-acid transaminase (EC 2.6.1.42). Genes: ilvE (D9X91_07310, A0A3L7K157)
  L-isoleucine + 2-oxoglutarate = (S)-3-methyl-2-oxopentanoate + L-glutamate [RHEA:24801]
  L-leucine + 2-oxoglutarate = 4-methyl-2-oxopentanoate + L-glutamate [RHEA:18321]
  L-valine + 2-oxoglutarate = 3-methyl-2-oxobutanoate + L-glutamate [RHEA:24813]
